EMBL GEMs Castellaniella caeni NBRC 101664: Transport, Inner Membrane (part 1 of 2)
Organism: Castellaniella caeni NBRC 101664
163 reactions and 115 genes.
The model file names no subsystems; reactions are grouped by the subsystem or pathway that their identifiers have in BiGG, VMH, KEGG or MetaCyc, so a group may be only a fragment of its pathway.

1. 1,2 diacylglycerol transport via flipping (periplasm to cytoplasm, n-C16:1) (12DGR161tipp)
   1,2-Diacyl-sn-glycerol (dihexadec-9-enoyl, n-C16:1) [periplasm] => 1,2-Diacyl-sn-glycerol (dihexadec-9-enoyl, n-C16:1) [cytosol]

2. 2-Acyl-sn-glycero-3-phosphatidate (n-C12:0) transporter via facilitated diffusion (periplasm) (2AGPA120tipp)
   2-dodecanoyl-sn-glycerol 3-phosphate [periplasm] => 2-dodecanoyl-sn-glycerol 3-phosphate [cytosol]
   Genes: WP_066458950.1

3. 2-Acyl-sn-glycero-3-phosphatidate (n-C14:0) transporter via facilitated diffusion (periplasm) (2AGPA140tipp)
   2-tetradecanoyl-sn-glycerol 3-phosphate [periplasm] => 2-tetradecanoyl-sn-glycerol 3-phosphate [cytosol]
   Genes: WP_066458950.1

4. 2-Acyl-sn-glycero-3-phosphatidate (n-C14:1) transporter via facilitated diffusion (periplasm) (2AGPA141tipp)
   2-tetradec-7-enoyl-sn-glycerol 3-phosphate [periplasm] => 2-tetradec-7-enoyl-sn-glycerol 3-phosphate [cytosol]
   Genes: WP_066458950.1

5. 2-Acyl-sn-glycero-3-phosphatidate (n-C16:0) transporter via facilitated diffusion (periplasm) (2AGPA160tipp)
   2-hexadecanoyl-sn-glycerol 3-phosphate [periplasm] => 2-hexadecanoyl-sn-glycerol 3-phosphate [cytosol]
   Genes: WP_066458950.1

6. 2-Acyl-sn-glycero-3-phosphatidate (n-C16:1) transporter via facilitated diffusion (periplasm) (2AGPA161tipp)
   2-hexadec-9-enoyl-sn-glycerol 3-phosphate [periplasm] => 2-hexadec-9-enoyl-sn-glycerol 3-phosphate [cytosol]
   Genes: WP_066458950.1

7. 2-Acyl-sn-glycero-3-phosphatidate (n-C18:0) transporter via facilitated diffusion (periplasm) (2AGPA180tipp)
   2-octadecanoyl-sn-glycerol 3-phosphate [periplasm] => 2-octadecanoyl-sn-glycerol 3-phosphate [cytosol]
   Genes: WP_066458950.1

8. 2-Acyl-sn-glycero-3-phosphatidate (n-C18:1) transporter via facilitated diffusion (periplasm) (2AGPA181tipp)
   2-octadec-11-enoyl-sn-glycerol 3-phosphate [periplasm] => 2-octadec-11-enoyl-sn-glycerol 3-phosphate [cytosol]
   Genes: WP_066458950.1

9. 2-Acyl-sn-glycero-3-phosphoethanolamine (n-C12:0) transporter via facilitated diffusion (periplasm) (2AGPE120tipp)
   2-Acyl-sn-glycero-3-phosphoethanolamine (n-C12:0) [periplasm] => 2-Acyl-sn-glycero-3-phosphoethanolamine (n-C12:0) [cytosol]
   Genes: WP_066458950.1

10. 2-Acyl-sn-glycero-3-phosphoethanolamine (n-C14:0) transporter via facilitated diffusion (periplasm) (2AGPE140tipp)
   2-Acyl-sn-glycero-3-phosphoethanolamine (n-C14:0) [periplasm] => 2-Acyl-sn-glycero-3-phosphoethanolamine (n-C14:0) [cytosol]
   Genes: WP_066458950.1

11. 2-Acyl-sn-glycero-3-phosphoethanolamine (n-C14:1) transporter via facilitated diffusion (periplasm) (2AGPE141tipp)
   2-Acyl-sn-glycero-3-phosphoethanolamine (n-C14:1) [periplasm] => 2-Acyl-sn-glycero-3-phosphoethanolamine (n-C14:1) [cytosol]
   Genes: WP_066458950.1

12. 2-Acyl-sn-glycero-3-phosphoethanolamine (n-C16:0) transporter via facilitated diffusion (periplasm) (2AGPE160tipp)
   2-Acyl-sn-glycero-3-phosphoethanolamine (n-C16:0) [periplasm] => 2-Acyl-sn-glycero-3-phosphoethanolamine (n-C16:0) [cytosol]
   Genes: WP_066458950.1

13. 2-Acyl-sn-glycero-3-phosphoethanolamine (n-C16:1) transporter via facilitated diffusion (periplasm) (2AGPE161tipp)
   2-Acyl-sn-glycero-3-phosphoethanolamine (n-C16:1) [periplasm] => 2-Acyl-sn-glycero-3-phosphoethanolamine (n-C16:1) [cytosol]
   Genes: WP_066458950.1

14. 2-Acyl-sn-glycero-3-phosphoethanolamine (n-C18:0) transporter via facilitated diffusion (periplasm) (2AGPE180tipp)
   2-Acyl-sn-glycero-3-phosphoethanolamine (n-C18:0) [periplasm] => 2-Acyl-sn-glycero-3-phosphoethanolamine (n-C18:0) [cytosol]
   Genes: WP_066458950.1

15. 2-Acyl-sn-glycero-3-phosphoethanolamine (n-C18:1) transporter via facilitated diffusion (periplasm) (2AGPE181tipp)
   2-Acyl-sn-glycero-3-phosphoethanolamine (n-C18:1) [periplasm] => 2-Acyl-sn-glycero-3-phosphoethanolamine (n-C18:1) [cytosol]
   Genes: WP_066458950.1

16. 2-Acyl-sn-glycero-3-phosphoglycerol (n-C12:0) transporter via facilitated diffusion (periplasm) (2AGPG120tipp)
   2-Acyl-sn-glycero-3-phosphoglycerol (n-C12:0) [periplasm] => 2-Acyl-sn-glycero-3-phosphoglycerol (n-C12:0) [cytosol]
   Genes: WP_066458950.1

17. 2-Acyl-sn-glycero-3-phosphoglycerol (n-C14:0) transporter via facilitated diffusion (periplasm) (2AGPG140tipp)
   2-Acyl-sn-glycero-3-phosphoglycerol (n-C14:0) [periplasm] => 2-Acyl-sn-glycero-3-phosphoglycerol (n-C14:0) [cytosol]
   Genes: WP_066458950.1

18. 2-Acyl-sn-glycero-3-phosphoglycerol (n-C14:1) transporter via facilitated diffusion (periplasm) (2AGPG141tipp)
   2-Acyl-sn-glycero-3-phosphoglycerol (n-C14:1) [periplasm] => 2-Acyl-sn-glycero-3-phosphoglycerol (n-C14:1) [cytosol]
   Genes: WP_066458950.1

19. 2-Acyl-sn-glycero-3-phosphoglycerol (n-C16:0) transporter via facilitated diffusion (periplasm) (2AGPG160tipp)
   2-Acyl-sn-glycero-3-phosphoglycerol (n-C16:0) [periplasm] => 2-Acyl-sn-glycero-3-phosphoglycerol (n-C16:0) [cytosol]
   Genes: WP_066458950.1

20. 2-Acyl-sn-glycero-3-phosphoglycerol (n-C16:1) transporter via facilitated diffusion (periplasm) (2AGPG161tipp)
   2-Acyl-sn-glycero-3-phosphoglycerol (n-C16:1) [periplasm] => 2-Acyl-sn-glycero-3-phosphoglycerol (n-C16:1) [cytosol]
   Genes: WP_066458950.1

21. 2-Acyl-sn-glycero-3-phosphoglycerol (n-C18:0) transporter via facilitated diffusion (periplasm) (2AGPG180tipp)
   2-Acyl-sn-glycero-3-phosphoglycerol (n-C18:0) [periplasm] => 2-Acyl-sn-glycero-3-phosphoglycerol (n-C18:0) [cytosol]
   Genes: WP_066458950.1

22. 2-Acyl-sn-glycero-3-phosphoglycerol (n-C18:1) transporter via facilitated diffusion (periplasm) (2AGPG181tipp)
   2-Acyl-sn-glycero-3-phosphoglycerol (n-C18:1) [periplasm] => 2-Acyl-sn-glycero-3-phosphoglycerol (n-C18:1) [cytosol]
   Genes: WP_066458950.1

23. 3,4DHBZ1t LPAREN pp RPAREN (3_4DHBZ1t_pp)
   H+ [periplasm] + 3,4-Dihydroxybenzoate [periplasm] <=> H+ [cytosol] + 3,4-Dihydroxybenzoate [cytosol]
   Genes: WP_066458844.1

24. 3OXOADPt LPAREN pp RPAREN (3OXOADPt_pp)
   H+ [periplasm] + 3-Oxoadipate [periplasm] <=> H+ [cytosol] + 3-Oxoadipate [cytosol]
   Genes: WP_066458898.1

25. 4 hydroxyphenylacetate transport in via proton symport periplasm (4HOXPACt2pp)
   H+ [periplasm] + 4-Hydroxyphenylacetate [periplasm] => H+ [cytosol] + 4-Hydroxyphenylacetate [cytosol]
   Genes: WP_066454659.1 or WP_084386407.1

26. O-Acetyl-L-serine export via facilitated transport (ACSERtpp)
   O-Acetyl-L-serine [cytosol] => O-Acetyl-L-serine [periplasm]
   Genes: WP_066456122.1

27. Acetate reversible transport via proton symport (periplasm) (ACt2rpp)
   Acetate [periplasm] + H+ [periplasm] <=> Acetate [cytosol] + H+ [cytosol]
   Genes: WP_066452834.1

28. Na+/Acetate symport (periplasm) (ACt4pp)
   Acetate [periplasm] + Sodium [periplasm] <=> Acetate [cytosol] + Sodium [cytosol]
   Genes: WP_066459160.1

29. Adenine transport via proton symport (reversible) (periplasm) (ADEt2rpp)
   Adenine [periplasm] + H+ [periplasm] <=> Adenine [cytosol] + H+ [cytosol]
   Genes: WP_066452553.1 or WP_084386578.1

30. 2-oxoglutarate reversible transport via symport (periplasm) (AKGt2rpp)
   2-Oxoglutarate [periplasm] + H+ [periplasm] <=> 2-Oxoglutarate [cytosol] + H+ [cytosol]
   Genes: WP_066455923.1 or WP_066458898.1 or WP_084386459.1

31. Allantoin transport in via proton symport (periplasm) (ALLTNt2rpp)
   Allantoin [periplasm] + H+ [periplasm] <=> Allantoin [cytosol] + H+ [cytosol]
   Genes: WP_084386393.1

32. L-arginine transport via ABC system (periplasm) (ARGabcpp), EC 3.6.3.21
   ATP [cytosol] + H2O [cytosol] + L-Arginine [periplasm] => ADP [cytosol] + L-Arginine [cytosol] + H+ [cytosol] + Phosphate [cytosol]
   Genes: (WP_066453753.1 and WP_066459241.1) or (WP_066456431.1 and WP_066456433.1 and WP_066456435.1) or (WP_066453598.1 and WP_066453605.1 and WP_066457622.1 and WP_084386415.1) or (WP_066456429.1 and WP_066456431.1 and WP_066456433.1 and WP_066456435.1)

33. L-asparagine reversible transport via proton symport (periplasm) (ASNt2rpp)
   L-Asparagine [periplasm] + H+ [periplasm] <=> L-Asparagine [cytosol] + H+ [cytosol]

34. Arsenite transporter via sodium antiport (periplasm) (ASO3t4pp)
   Arsenite [cytosol] + Sodium [periplasm] => Sodium [cytosol] + Arsenite [periplasm]
   Genes: WP_008643204.1

35. Arsenite efflux via ATP hydrolysis (periplasm) (ASO3t8pp), EC 3.6.3.16
   Arsenite [cytosol] + ATP [cytosol] + H2O [cytosol] => ADP [cytosol] + H+ [cytosol] + Phosphate [cytosol] + Arsenite [periplasm]
   Genes: WP_066458116.1

36. L-aspartate transport via ABC system (periplasm) (ASPabcpp), EC 3.6.3.21
   ATP [cytosol] + H2O [cytosol] + L-Aspartate [periplasm] => ADP [cytosol] + L-Aspartate [cytosol] + H+ [cytosol] + Phosphate [cytosol]
   Genes: (WP_066453598.1 and WP_066453605.1 and WP_066457622.1 and WP_084386415.1) or (WP_066456734.1 and WP_066456736.1 and WP_066456737.1 and WP_066456738.1)

37. Aspartate transport via proton symport (2 H) (periplasm) (ASPt2_2pp)
   L-Aspartate [periplasm] + 2 H+ [periplasm] => L-Aspartate [cytosol] + 2 H+ [cytosol]
   Genes: WP_066452834.1

38. Butanesulfonate transport via ABC system (periplasm) (BUTSO3abcpp)
   ATP [cytosol] + H2O [cytosol] + Butanesulfonate [periplasm] => ADP [cytosol] + Butanesulfonate [cytosol] + H+ [cytosol] + Phosphate [cytosol]
   Genes: WP_066452670.1 and WP_066452727.1 and WP_066452729.1

39. Benzoate transport in via proton symport (periplasm) (BZt1pp)
   H+ [periplasm] + Benzoate [periplasm] => H+ [cytosol] + Benzoate [cytosol]
   Genes: WP_066452834.1

40. L-Cysteinylglycine (Cys-Gly) transport via ABC system (periplasm) (CGLYabcpp)
   ATP [cytosol] + H2O [cytosol] + Cys-Gly [periplasm] => ADP [cytosol] + Cys-Gly [cytosol] + H+ [cytosol] + Phosphate [cytosol]

41. CITt kt (CITt_kt)
   Citrate [periplasm] + H+ [periplasm] => Citrate [cytosol] + H+ [cytosol]
   Genes: WP_066459452.1 or WP_084386459.1

42. CO2 transporter via diffusion (periplasm) (CO2tpp)
   CO2 [periplasm] <=> CO2 [cytosol]
   Genes: none (spontaneous)

43. L-carnitine transport via ABC system (periplasm) (CRNabcpp)
   ATP [cytosol] + H2O [cytosol] + L-Carnitine [periplasm] => ADP [cytosol] + L-Carnitine [cytosol] + H+ [cytosol] + Phosphate [cytosol]

44. L-carnitine outward transport (H+ antiport) (CRNt2rpp)
   L-Carnitine [periplasm] + H+ [periplasm] <=> L-Carnitine [cytosol] + H+ [cytosol]
   Genes: WP_066459353.1

45. D-carnitine transport via ABC system (periplasm) (CRNDabcpp)
   ATP [cytosol] + H2O [cytosol] + D-Carnitine [periplasm] => ADP [cytosol] + D-Carnitine [cytosol] + H+ [cytosol] + Phosphate [cytosol]

46. D-carnitine outward transport (H+ antiport) (CRNDt2rpp)
   D-Carnitine [periplasm] + H+ [periplasm] <=> D-Carnitine [cytosol] + H+ [cytosol]
   Genes: WP_066459353.1

47. Chromate transport via ABC system (periplasm) (CRO4abcpp)
   ATP [cytosol] + H2O [cytosol] + Chromate [periplasm] => ADP [cytosol] + H+ [cytosol] + Phosphate [cytosol] + Chromate [cytosol]
   Genes: WP_066456900.1 and WP_066456902.1 and WP_066456904.1 and WP_084386633.1

48. Crotonobetaine transport via ABC system (periplasm) (CTBTabcpp)
   ATP [cytosol] + H2O [cytosol] + Crotonobetaine [periplasm] => ADP [cytosol] + Crotonobetaine [cytosol] + H+ [cytosol] + Phosphate [cytosol]

49. Cronobetaine outward transport (H+ antiport) (CTBTt2rpp)
   Crotonobetaine [periplasm] + H+ [periplasm] <=> Crotonobetaine [cytosol] + H+ [cytosol]
   Genes: WP_066459353.1

50. D-alanine transport in via proton symport (periplasm) (DALAt2pp)
   D-Alanine [periplasm] + H+ [periplasm] => D-Alanine [cytosol] + H+ [cytosol]

51. D-lactate transport via proton symport (periplasm) (D_LACt2pp)
   H+ [periplasm] + D-Lactate [periplasm] <=> H+ [cytosol] + D-Lactate [cytosol]
   Genes: WP_066458324.1

52. Ethanol reversible transport via diffusion (periplasm) (ETOHtrpp)
   Ethanol [periplasm] <=> Ethanol [cytosol]
   Genes: none (spontaneous)

53. Fatty-acid--CoA ligase (isovalerate transport via vectoral Co-A coupling) (FACOAL50It2pp)
   ATP [cytosol] + CoA [cytosol] + H+ [periplasm] + 3-Methylbutanoic acid [periplasm] => AMP [cytosol] + H+ [cytosol] + Diphosphate [cytosol] + Isovaleryl-CoA [cytosol]

54. Iron (II) transport via ABC system (GTP) (periplasm) (FE2Gabcpp)
   GTP [cytosol] + H2O [cytosol] + Fe2+ [periplasm] => Fe2+ [cytosol] + GDP [cytosol] + H+ [cytosol] + Phosphate [cytosol]
   Genes: WP_066455488.1

55. Iron (III) transport via ABC system (GTP) (periplasm) (FE3Gabcpp)
   GTP [cytosol] + H2O [cytosol] + Fe3+ [periplasm] => Fe3+ [cytosol] + GDP [cytosol] + H+ [cytosol] + Phosphate [cytosol]
   Genes: WP_066455488.1

56. Enterochelin transport2 via ABC system periplasm (FEENTER2tpp)
   ATP [cytosol] + Enterochelin [cytosol] + H2O [cytosol] => ADP [cytosol] + H+ [cytosol] + Phosphate [cytosol] + Enterochelin [periplasm]
   Genes: WP_084386777.1

57. Fumarate transport via proton symport (2 H) (periplasm) (FUMt2_2pp)
   Fumarate [periplasm] + 2 H+ [periplasm] => Fumarate [cytosol] + 2 H+ [cytosol]
   Genes: WP_066452834.1

58. Sn-glycerol-3-phosphocholine transport via ABC system (periplasm) (G3PCabcpp)
   ATP [cytosol] + H2O [cytosol] + Sn-Glycero-3-phosphocholine [periplasm] => ADP [cytosol] + Sn-Glycero-3-phosphocholine [cytosol] + H+ [cytosol] + Phosphate [cytosol]
   Genes: (WP_066454356.1 and WP_066458810.1 and WP_066458812.1 and WP_066458814.1) or (WP_066458810.1 and WP_066458812.1 and WP_066458814.1 and WP_066458816.1)

59. Sn-glycerol-3-phosphoethanolamine transport via ABC system (periplasm) (G3PEabcpp)
   ATP [cytosol] + H2O [cytosol] + Sn-Glycero-3-phosphoethanolamine [periplasm] => ADP [cytosol] + Sn-Glycero-3-phosphoethanolamine [cytosol] + H+ [cytosol] + Phosphate [cytosol]
   Genes: (WP_066454356.1 and WP_066458810.1 and WP_066458812.1 and WP_066458814.1) or (WP_066458810.1 and WP_066458812.1 and WP_066458814.1 and WP_066458816.1)

60. Sn-glycerol-3-phosphoglycerol transport via ABC system (periplasm) (G3PGabcpp)
   ATP [cytosol] + H2O [cytosol] + Glycerophosphoglycerol [periplasm] => ADP [cytosol] + Glycerophosphoglycerol [cytosol] + H+ [cytosol] + Phosphate [cytosol]
   Genes: (WP_066454356.1 and WP_066458810.1 and WP_066458812.1 and WP_066458814.1) or (WP_066458810.1 and WP_066458812.1 and WP_066458814.1 and WP_066458816.1)

61. Sn-glycerol-3-phosphoethanolamine transport via ABC system (periplasm) (G3PIabcpp)
   ATP [cytosol] + H2O [cytosol] + Sn-Glycero-3-phospho-1-inositol [periplasm] => ADP [cytosol] + Sn-Glycero-3-phospho-1-inositol [cytosol] + H+ [cytosol] + Phosphate [cytosol]
   Genes: (WP_066454356.1 and WP_066458810.1 and WP_066458812.1 and WP_066458814.1) or (WP_066458810.1 and WP_066458812.1 and WP_066458814.1 and WP_066458816.1)

62. Sn-glycerol-3-phosphoserine transport via ABC system (periplasm) (G3PSabcpp)
   ATP [cytosol] + H2O [cytosol] + Glycerophosphoserine [periplasm] => ADP [cytosol] + Glycerophosphoserine [cytosol] + H+ [cytosol] + Phosphate [cytosol]
   Genes: (WP_066454356.1 and WP_066458810.1 and WP_066458812.1 and WP_066458814.1) or (WP_066458810.1 and WP_066458812.1 and WP_066458814.1 and WP_066458816.1)

63. D-glucose transport via ABC system (periplasm) (GLCabcpp), EC 3.6.3.17
   ATP [cytosol] + H2O [cytosol] + D-Glucose [periplasm] => ADP [cytosol] + D-Glucose [cytosol] + H+ [cytosol] + Phosphate [cytosol]
   Genes: WP_066458933.1 and WP_066458934.1 and WP_066458936.1 and WP_084386738.1

64. L-glutamine transport via ABC system (periplasm) (GLNabcpp), EC 3.6.3.21
   ATP [cytosol] + H2O [cytosol] + L-Glutamine [periplasm] => ADP [cytosol] + L-Glutamine [cytosol] + H+ [cytosol] + Phosphate [cytosol]
   Genes: (WP_066453753.1 and WP_066459241.1) or (WP_066459711.1 and WP_066459713.1 and WP_066459715.1) or (WP_066455107.1 and WP_066455111.1 and WP_066458239.1 and WP_066458242.1 and WP_066458273.1)

65. L-glutamate transport via ABC system (periplasm) (GLUabcpp), EC 3.6.3.21
   ATP [cytosol] + H2O [cytosol] + L-Glutamate [periplasm] => ADP [cytosol] + L-Glutamate [cytosol] + H+ [cytosol] + Phosphate [cytosol]
   Genes: (WP_066453598.1 and WP_066453605.1 and WP_066457622.1 and WP_084386415.1) or (WP_066456734.1 and WP_066456736.1 and WP_066456737.1 and WP_066456738.1)

66. Glycine betaine transport via proton symport (periplasm) (GLYBt2pp)
   Glycine betaine [periplasm] + H+ [periplasm] => Glycine betaine [cytosol] + H+ [cytosol]
   Genes: WP_066459353.1

67. Sn-Glycerol 2-phosphate transport via ABC system (periplasm) (GLYC2Pabcpp)
   ATP [cytosol] + H2O [cytosol] + Glycerol 2-phosphate [periplasm] => ADP [cytosol] + Glycerol 2-phosphate [cytosol] + H+ [cytosol] + Phosphate [cytosol]
   Genes: (WP_066454356.1 and WP_066458810.1 and WP_066458812.1 and WP_066458814.1) or (WP_066458810.1 and WP_066458812.1 and WP_066458814.1 and WP_066458816.1)

68. Sn-Glycerol 3-phosphate transport via ABC system (periplasm) (GLYC3Pabcpp), EC 3.6.3.20
   ATP [cytosol] + H2O [cytosol] + Glycerol 3-phosphate [periplasm] => ADP [cytosol] + Glycerol 3-phosphate [cytosol] + H+ [cytosol] + Phosphate [cytosol]
   Genes: (WP_066454356.1 and WP_066458810.1 and WP_066458812.1 and WP_066458814.1) or (WP_066458810.1 and WP_066458812.1 and WP_066458814.1 and WP_066458816.1)

69. Glycolate transport via proton symport, reversible (periplasm) (GLYCLTt2rpp)
   Glycolate [periplasm] + H+ [periplasm] <=> Glycolate [cytosol] + H+ [cytosol]
   Genes: WP_066458324.1

70. Glycolate transport via sodium symport (periplasm) (GLYCLTt4pp)
   Glycolate [periplasm] + Sodium [periplasm] => Glycolate [cytosol] + Sodium [cytosol]
   Genes: WP_066459160.1

71. Glycerol transport via channel (periplasm) (GLYCtpp)
   Glycerol [cytosol] <=> Glycerol [periplasm]
   Genes: none (spontaneous)

72. H2O transport via diffusion (periplasm) (H2Otpp)
   H2O [periplasm] <=> H2O [cytosol]
   Genes: none (spontaneous)

73. 3-hydroxycinnamic acid transport via proton symport, reversible (periplasm) (HCINNMt2rpp)
   3-hydroxycinnamic acid [periplasm] + H+ [periplasm] <=> 3-hydroxycinnamic acid [cytosol] + H+ [cytosol]
   Genes: WP_066458844.1

74. L-histidine transport via ABC system (periplasm) (HISabcpp), EC 3.6.3.21
   ATP [cytosol] + H2O [cytosol] + L-Histidine [periplasm] => ADP [cytosol] + H+ [cytosol] + L-Histidine [cytosol] + Phosphate [cytosol]
   Genes: (WP_066453753.1 and WP_066459241.1) or (WP_066453598.1 and WP_066453605.1 and WP_066457622.1 and WP_084386415.1) or (WP_066456429.1 and WP_066456431.1 and WP_066456433.1 and WP_066456435.1) or (WP_066455107.1 and WP_066455111.1 and WP_066458239.1 and WP_066458242.1 and WP_066458273.1)

75. L-histidine reversible transport via proton symport (periplasm) (HISt2rpp)
   H+ [periplasm] + L-Histidine [periplasm] <=> H+ [cytosol] + L-Histidine [cytosol]
   Genes: WP_084386696.1

76. ICITt kt (ICITt_kt)
   H+ [periplasm] + Isocitrate [periplasm] <=> H+ [cytosol] + Isocitrate [cytosol]
   Genes: WP_066459452.1 or WP_084386459.1

77. L-isoleucine transport via ABC system (periplasm) (ILEabcpp)
   ATP [cytosol] + H2O [cytosol] + L-Isoleucine [periplasm] => ADP [cytosol] + H+ [cytosol] + L-Isoleucine [cytosol] + Phosphate [cytosol]
   Genes: (WP_066453598.1 and WP_066453605.1 and WP_066457622.1 and WP_084386415.1) or (WP_066455189.1 and WP_066455879.1 and WP_066455884.1 and WP_066458804.1 and WP_084386562.1) or (WP_066455870.1 and WP_066458797.1 and WP_066458802.1 and WP_066458804.1 and WP_066458905.1) or (WP_066458015.1 and WP_066458039.1 and WP_066458042.1 and WP_066458087.1 and WP_084386677.1) or (WP_066458797.1 and WP_066458802.1 and WP_066458804.1 and WP_066458817.1 and WP_066458905.1) or (WP_066458797.1 and WP_066458804.1 and WP_066458806.1 and WP_066458905.1 and WP_084386562.1)

78. KDO(2)-lipid IV A transport via ABC system (periplasm) (K2L4Aabcpp)
   ATP [cytosol] + H2O [cytosol] + KDO(2)-lipid IV(A) [cytosol] => ADP [cytosol] + H+ [cytosol] + Phosphate [cytosol] + KDO(2)-lipid IV(A) [periplasm]
   Genes: WP_066459721.1 or WP_084386602.1

79. L-leucine transport via ABC system (periplasm) (LEUabcpp)
   ATP [cytosol] + H2O [cytosol] + L-Leucine [periplasm] => ADP [cytosol] + H+ [cytosol] + L-Leucine [cytosol] + Phosphate [cytosol]
   Genes: (WP_066453598.1 and WP_066453605.1 and WP_066457622.1 and WP_084386415.1) or (WP_066458797.1 and WP_066458802.1 and WP_066458804.1 and WP_066458905.1) or (WP_066455107.1 and WP_066455111.1 and WP_066458239.1 and WP_066458242.1 and WP_066458273.1) or (WP_066455189.1 and WP_066455879.1 and WP_066455884.1 and WP_066458804.1 and WP_084386562.1) or (WP_066455870.1 and WP_066458797.1 and WP_066458802.1 and WP_066458804.1 and WP_066458905.1) or (WP_066455870.1 and WP_066458797.1 and WP_066458804.1 and WP_066458905.1 and WP_084386562.1) or (WP_066458015.1 and WP_066458039.1 and WP_066458042.1 and WP_066458087.1 and WP_084386677.1) or (WP_066458797.1 and WP_066458802.1 and WP_066458804.1 and WP_066458817.1 and WP_066458905.1) or (WP_066458797.1 and WP_066458804.1 and WP_066458806.1 and WP_066458905.1 and WP_084386562.1)

80. L-lactate reversible transport via proton symport (periplasm) (L_LACt2rpp)
   H+ [periplasm] + L-Lactate [periplasm] <=> H+ [cytosol] + L-Lactate [cytosol]
   Genes: WP_066458324.1

81. L-lysine transport via ABC system (periplasm) (LYSabcpp), EC 3.6.3.21
   ATP [cytosol] + H2O [cytosol] + L-Lysine [periplasm] => ADP [cytosol] + H+ [cytosol] + L-Lysine [cytosol] + Phosphate [cytosol]
   Genes: (WP_066453753.1 and WP_066459241.1) or (WP_066456431.1 and WP_066456433.1 and WP_066456435.1) or (WP_066452996.1 and WP_066452998.1 and WP_066453003.1 and WP_066453005.1) or (WP_066453002.1 and WP_066453753.1 and WP_066458861.1 and WP_066458863.1) or (WP_066456429.1 and WP_066456431.1 and WP_066456433.1 and WP_066456435.1)

82. D-Malate transport via proton symport (2 H) (periplasm) (MALDt2_2pp)
   2 H+ [periplasm] + D-Malate [periplasm] => 2 H+ [cytosol] + D-Malate [cytosol]
   Genes: WP_066452834.1

83. Malate transport via proton symport (2 H) (periplasm) (MALt2_2pp)
   2 H+ [periplasm] + L-Malate [periplasm] => 2 H+ [cytosol] + L-Malate [cytosol]
   Genes: WP_066452834.1